# Mycolic acid biosynthesis - Thiomicrorhabdus sediminis
KEGG pathway thig00074
Organism: Thiomicrorhabdus sediminis (Prokaryotes > Bacteria > other Gammaproteobacteria > Thiomicrorhabdus)
The steps and any description are KEGG's general ones. This genome's genes are matched to them by orthology.
Class: Metabolism > Lipid metabolism

[Reactions]
* Malonyl-CoA + Acyl-carrier protein => Malonyl-[acyl-carrier protein]. Malonyl-CoA + Acyl-carrier protein <=> CoA + Malonyl-[acyl-carrier protein] (R01626, EC 2.3.1.39). Catalysed by [acyl-carrier-protein] S-malonyltransferase: fabD (FE785_04150).
* Apo-[acyl-carrier protein] => Acyl-carrier protein. CoA + Apo-[acyl-carrier protein] <=> Adenosine 3',5'-bisphosphate + Acyl-carrier protein (R01625, EC 2.7.8.7). Catalysed by holo-[acyl-carrier protein] synthase: FE785_04830.

[Other genes on the map]
* acpP (FE785_04160): acyl carrier protein [K02078]
